Purine nucleotide biosynthesis in Muribacter muris

Class: Purine metabolism. Proteins placed by automatic annotation (unreviewed entries).

Other members. Genes: purR (RO21_11420, A0A0J5P2M5)
